RNA processing > organelle machinery > RNA modification > C-to-U RNA editing > PPR-type RNA editing factor activities > RNA editing factor (DYW7)
Hordeum vulgare, MapMan bin assignment (PLAZA 5.0)

Identifier: 16.11.3.3.4.32
Parent bin: RNA processing > organelle machinery > RNA modification > C-to-U RNA editing > PPR-type RNA editing factor activities

Genes assigned to this bin (1):
- Horvu_MOREX_7H01G175900
